Organism: Pseudomonas laurylsulfatiphila. Proteins placed by automatic annotation (unreviewed entries).

Other members. Genes: efp (CD175_10585, A0A2S6FLL4)

Pathway: polypeptide chain elongation (protein biosynthesis) in Pseudomonas laurylsulfatiphila.
